Organism: Moritella yayanosii. Proteins placed by automatic annotation (unreviewed entries).

Sub-pathway: glycine from L-serine
Step 1 of 1: glycine hydroxymethyltransferase (EC 2.1.2.1). Genes: glyA (MORIYA_3711, A0A330LTT2)
  (6R)-5,10-methylene-5,6,7,8-tetrahydrofolate + glycine + H2O = (6S)-5,6,7,8-tetrahydrofolate + L-serine [RHEA:15481]

Pathway: glycine biosynthesis (amino-acid biosynthesis) in Moritella yayanosii.
